Pathway: Novobiocin biosynthesis - Bacteroides hominis Tbg-22
KEGG pathway bhom00401
Organism: Bacteroides hominis Tbg-22
Projected from a reference pathway through KEGG orthologs, so not all of it need apply to this organism.
Only part of this genome's gene assignments is listed here.
Class: Metabolism > Biosynthesis of other secondary metabolites

Reactions:
- L-Tyrosine <=> 3-(4-Hydroxyphenyl)pyruvate. L-Tyrosine + 2-Oxoglutarate <=> 3-(4-Hydroxyphenyl)pyruvate + L-Glutamate (R00734, EC 2.6.1.9). Catalysed by histidinol-phosphate aminotransferase: hisC (OXB14_016950).
